Pathway: Oxidative phosphorylation - Rickettsia typhi B9991CWPP
KEGG pathway rtb00190
Organism: Rickettsia typhi B9991CWPP (Prokaryotes > Bacteria > Alphaproteobacteria > Rickettsia)
Projected from a reference pathway through KEGG orthologs, so not all of it need apply to this organism.
Class: Metabolism > Energy metabolism

[Reactions]
  Succinate + Quinone => Fumarate + Hydroquinone. Quinone + Succinate <=> Hydroquinone + Fumarate (R02164, EC 1.3.5.1). Catalysed by succinate dehydrogenase flavoprotein subunit: sdhA (RTB9991CWPP_00580); succinate dehydrogenase iron-sulfur subunit: sdhB (RTB9991CWPP_00420); succinate dehydrogenase cytochrome b subunit: RTB9991CWPP_00570; succinate dehydrogenase membrane anchor subunit: RTB9991CWPP_00575.
  Ubiquinone + NADH + H+ => Ubiquinol + NAD+. Ubiquinone + NADH + H+ + 4 H+ <=> Ubiquinol + NAD+ + 4 H+ (R11945, EC 7.1.1.2). Catalysed by NADH-quinone oxidoreductase subunit A: RTB9991CWPP_01705; NADH-quinone oxidoreductase subunit B: RTB9991CWPP_01700; NADH-quinone oxidoreductase subunit C: RTB9991CWPP_01695; NADH-quinone oxidoreductase subunit D: RTB9991CWPP_01690; NADH-quinone oxidoreductase subunit E: RTB9991CWPP_01685; NADH-quinone oxidoreductase subunit F: RTB9991CWPP_00095; NADH-quinone oxidoreductase subunit G: RTB9991CWPP_03770; NADH-quinone oxidoreductase subunit H: RTB9991CWPP_03765; NADH-quinone oxidoreductase subunit I: RTB9991CWPP_03760; NADH-quinone oxidoreductase subunit J: RTB9991CWPP_03735; NADH-quinone oxidoreductase subunit K: RTB9991CWPP_03740; NADH-quinone oxidoreductase subunit L: RTB9991CWPP_03745; NADH-quinone oxidoreductase subunit M: RTB9991CWPP_03750; NADH-quinone oxidoreductase subunit N: RTB9991CWPP_02545.

[Other genes on the map]
  RTB9991CWPP_01275: Ubiquinol-cytochrome c reductase iron-sulfur subunit [K00411; EC 7.1.1.8]
  RTB9991CWPP_01280: cytochrome b [K00412]
  RTB9991CWPP_01285: cytochrome c1, heme protein precursor [K00413]
  RTB9991CWPP_01010: cytochrome d ubiquinol oxidase subunit I [K00425; EC 7.1.1.7]
  RTB9991CWPP_01015: cytochrome d ubiquinol oxidase subunit II [K00426; EC 7.1.1.7]
  RTB9991CWPP_01195: cytochrome c [K08738]
  RTB9991CWPP_03800: F0F1 ATP synthase subunit alpha [K02111; EC 7.1.2.2, 7.2.2.1]
  RTB9991CWPP_03790: F0F1 ATP synthase subunit beta [K02112; EC 7.1.2.2, 7.2.2.1]
  RTB9991CWPP_03795: F0F1 ATP synthase subunit gamma [K02115]
  RTB9991CWPP_03805: F0F1 ATP synthase subunit delta [K02113]
  atpC (RTB9991CWPP_03785): F0F1 ATP synthase subunit epsilon [K02114]
  RTB9991CWPP_00520: F0F1 ATP synthase subunit A [K02108]
  RTB9991CWPP_00530: F0F1 ATP synthase subunit B' [K02109]
  RTB9991CWPP_00535: F0F1 ATP synthase subunit B [K02109]
  RTB9991CWPP_00525: F0F1 ATP synthase subunit C [K02110]
  RTB9991CWPP_02785: inorganic pyrophosphatase [K01507; EC 3.6.1.1]

[Modules complete in this genome]
  NADH:quinone oxidoreductase, prokaryotes (M00144)
  Succinate dehydrogenase, prokaryotes (M00149)
  Cytochrome bc1 complex respiratory unit (M00151)
  F-type ATPase, prokaryotes and chloroplasts (M00157)
